Organism: Oryza glaberrima
Source: PlantRegMap (part 10 of 14)

Genes with the motif in their promoter, continued:
ORGLA02G0129900, EPlOGLG00000033962, ORGLA09G0128000, ORGLA03G0414100, EPlOGLG00000011254, ORGLA03G0293600, ORGLA09G0113800, ORGLA05G0203100, EPlOGLG00000030784, EPlOGLG00000035990, ORGLA07G0221400, ORGLA05G0005900, ORGLA08G0079500, ORGLA12G0127600, EPlOGLG00000019284, ORGLA01G0340900, EPlOGLG00000001832, EPlOGLG00000028642, EPlOGLG00000012300, ORGLA03G0237400, ORGLA10G0021400, ORGLA04G0107500, EPlOGLG00000021118, ORGLA12G0111100, ORGLA11G0003900,
ORGLA06G0286400, ORGLA11G0090000, ORGLA03G0106500, ORGLA11G0013300, ORGLA12G0175700, EPlOGLG00000004321, ORGLA11G0040400, ORGLA03G0259900, EPlOGLG00000039733, ORGLA02G0068400, ORGLA05G0114100, ORGLA09G0117000, EPlOGLG00000001849, ORGLA02G0116300, EPlOGLG00000031472, EPlOGLG00000033452, ORGLA07G0033100, EPlOGLG00000022869, ORGLA01G0057800, EPlOGLG00000005379, EPlOGLG00000041003, ORGLA09G0127500, EPlOGLG00000036287, EPlOGLG00000035142, ORGLA05G0047700,
ORGLA01G0125000, ORGLA06G0071400, ORGLA04G0267800, ORGLA09G0041300, EPlOGLG00000000993, ORGLA10G0147500, ORGLA06G0229000, ORGLA09G0084600, ORGLA08G0137000, ORGLA10G0093200, EPlOGLG00000006855, ORGLA02G0257000, ORGLA08G0064900, EPlOGLG00000022381, ORGLA03G0152800, ORGLA03G0295800, ORGLA07G0153400, ORGLA03G0291100, ORGLA02G0107500, ORGLA01G0182300, ORGLA03G0191200, ORGLA03G0111500, ORGLA07G0028300, EPlOGLG00000018746, EPlOGLG00000020988,
ORGLA08G0082300, ORGLA06G0211300, EPlOGLG00000030016, ORGLA12G0115700, ORGLA04G0103600, ORGLA01G0360900, ORGLA03G0078500, ORGLA03G0197900, ORGLA11G0031900, ORGLA01G0310400, EPlOGLG00000017638, ORGLA10G0125800, ORGLA07G0075600, ORGLA12G0010400, EPlOGLG00000000273, ORGLA12G0036800, EPlOGLG00000003123, ORGLA07G0086300, ORGLA04G0264500, ORGLA05G0128800, ORGLA12G0086700, ORGLA02G0223100, EPlOGLG00000019115, ORGLA10G0118700, EPlOGLG00000032253,
ORGLA07G0001200, ORGLA08G0106100, ORGLA03G0329100, ORGLA01G0106100, ORGLA05G0207200, ORGLA03G0360300, ORGLA07G0005700, EPlOGLG00000037253, ORGLA06G0039300, ORGLA01G0300900, ORGLA01G0372400, ORGLA02G0322300, ORGLA10G0136700, ORGLA09G0052900, ORGLA08G0166300, EPlOGLG00000024753, ORGLA11G0172000, ORGLA09G0034000, ORGLA04G0105900, EPlOGLG00000034202, EPlOGLG00000019896, EPlOGLG00000015163, ORGLA02G0094900, EPlOGLG00000032518, EPlOGLG00000017717,
EPlOGLG00000010172, EPlOGLG00000032159, EPlOGLG00000029386, ORGLA06G0199800, ORGLA07G0059800, ORGLA07G0267400, ORGLA03G0215300, EPlOGLG00000039782, EPlOGLG00000019748, ORGLA03G0329400, ORGLA01G0379000, EPlOGLG00000031772, ORGLA06G0101600, ORGLA04G0113200, ORGLA02G0068500, ORGLA08G0202400, ORGLA01G0380100, ORGLA10G0065300, ORGLA04G0024600, ORGLA10G0149700, ORGLA02G0305700, ORGLA08G0182700, EPlOGLG00000036328, ORGLA07G0051500, EPlOGLG00000026540,
EPlOGLG00000029260, EPlOGLG00000020931, ORGLA04G0007700, ORGLA01G0065200, EPlOGLG00000020394, ORGLA02G0104300, ORGLA12G0155300, EPlOGLG00000020060, ORGLA06G0074900, EPlOGLG00000003150, ORGLA03G0005200, EPlOGLG00000019417, ORGLA04G0266400, ORGLA02G0218000, ORGLA01G0001600, ORGLA09G0026900, ORGLA03G0203200, EPlOGLG00000029865, ORGLA09G0005700, ORGLA09G0068300, ORGLA08G0076200, EPlOGLG00000019622, ORGLA05G0042600, ORGLA05G0020100, ORGLA05G0086900,
ORGLA12G0075600, ORGLA01G0386200, EPlOGLG00000018618, ORGLA02G0043100, ORGLA03G0105200, ORGLA12G0147400, ORGLA03G0142500, EPlOGLG00000033397, ORGLA06G0079700, ORGLA02G0115800, ORGLA05G0163700, EPlOGLG00000026905, ORGLA09G0116700, EPlOGLG00000032557, ORGLA05G0002100, EPlOGLG00000024466, ORGLA01G0041600, ORGLA02G0181000, EPlOGLG00000019389, ORGLA03G0075400, ORGLA09G0053800, ORGLA02G0228300, ORGLA06G0293800, EPlOGLG00000005119, ORGLA07G0097100,
ORGLA03G0102700, ORGLA07G0075100, ORGLA12G0178400, ORGLA04G0006000, ORGLA05G0044900, ORGLA05G0089100, ORGLA07G0224100, ORGLA01G0284000, ORGLA05G0232900, ORGLA09G0099000, ORGLA09G0123800, EPlOGLG00000039541, EPlOGLG00000020233, EPlOGLG00000001629, ORGLA03G0047400, ORGLA01G0403100, EPlOGLG00000005821, ORGLA04G0080900, ORGLA09G0174400, ORGLA03G0212000, ORGLA05G0050300, ORGLA08G0094400, ORGLA03G0411800, ORGLA08G0233200, ORGLA07G0249100,
EPlOGLG00000033277, ORGLA03G0393200, ORGLA02G0010600, ORGLA01G0018600, ORGLA10G0122000, EPlOGLG00000038063, EPlOGLG00000020215, ORGLA11G0053200, ORGLA06G0226000, ORGLA09G0066300, ORGLA04G0099300, ORGLA03G0233700, EPlOGLG00000000973, ORGLA05G0178700, ORGLA09G0075700, ORGLA08G0059200, ORGLA07G0202300, ORGLA01G0291400, EPlOGLG00000018640, ORGLA03G0412100, ORGLA01G0262800, EPlOGLG00000004905, ORGLA09G0068600, ORGLA12G0080100, ORGLA05G0181000,
ORGLA12G0127800, ORGLA03G0291900, ORGLA11G0013600, ORGLA05G0065200, ORGLA04G0051700, ORGLA12G0118000, ORGLA01G0388000, EPlOGLG00000037102, ORGLA09G0024800, EPlOGLG00000021539, EPlOGLG00000031401, EPlOGLG00000012507, EPlOGLG00000038962, ORGLA01G0121500, ORGLA02G0041700, ORGLA02G0024000, EPlOGLG00000002529, ORGLA02G0335100, EPlOGLG00000029817, EPlOGLG00000024793, ORGLA01G0188600, EPlOGLG00000021359, ORGLA02G0137800, EPlOGLG00000011944, ORGLA05G0223000,
EPlOGLG00000001970, ORGLA05G0154300, ORGLA03G0125600, ORGLA01G0342700, ORGLA03G0323200, EPlOGLG00000030324, ORGLA03G0075800, EPlOGLG00000013404, ORGLA05G0134700, ORGLA04G0216800, ORGLA02G0212400, ORGLA01G0127500, ORGLA08G0106200, ORGLA02G0314600, ORGLA05G0205200, ORGLA01G0391900, ORGLA02G0132700, ORGLA03G0146400, EPlOGLG00000029641, ORGLA06G0243700, ORGLA10G0051100, ORGLA09G0050300, EPlOGLG00000025891, ORGLA02G0109700, ORGLA07G0077000,
EPlOGLG00000001953, EPlOGLG00000037624, ORGLA12G0082600, EPlOGLG00000028948, ORGLA03G0196400, ORGLA11G0048000, ORGLA02G0035200, EPlOGLG00000013314, ORGLA02G0129700, EPlOGLG00000040648, EPlOGLG00000022537, EPlOGLG00000002814, EPlOGLG00000020828, EPlOGLG00000017765, ORGLA07G0185000, ORGLA12G0203600, ORGLA02G0073000, EPlOGLG00000038661, ORGLA09G0020500, ORGLA06G0187800, ORGLA04G0276800, EPlOGLG00000018301, EPlOGLG00000020133, EPlOGLG00000030088, ORGLA10G0165100,
ORGLA12G0110900, ORGLA02G0266300, ORGLA03G0080500, ORGLA01G0005000, ORGLA03G0386000, EPlOGLG00000004456, ORGLA09G0095600, ORGLA09G0039000, ORGLA08G0231700, ORGLA12G0116100, ORGLA07G0121800, EPlOGLG00000019538, ORGLA01G0410700, EPlOGLG00000023084, ORGLA08G0192900, ORGLA03G0095600, EPlOGLG00000001168, ORGLA11G0055900, ORGLA12G0155700, ORGLA07G0079100, ORGLA05G0192200, ORGLA02G0155000, ORGLA11G0027800, ORGLA11G0055000, ORGLA05G0189200,
EPlOGLG00000032568, ORGLA02G0248300, ORGLA03G0246300, ORGLA08G0231100, ORGLA02G0148900, EPlOGLG00000031947, ORGLA02G0209200, ORGLA06G0235200, EPlOGLG00000012902, ORGLA12G0108400, ORGLA12G0171500, ORGLA03G0083200, ORGLA02G0215700, EPlOGLG00000036151, ORGLA09G0015500, ORGLA03G0235700, ORGLA12G0035600, ORGLA04G0137500, ORGLA03G0110400, ORGLA03G0244800, ORGLA01G0014600, EPlOGLG00000033570, ORGLA10G0101500, EPlOGLG00000003353, ORGLA06G0234700,
EPlOGLG00000020990, ORGLA12G0015400, ORGLA07G0019500, EPlOGLG00000018451, EPlOGLG00000002178, ORGLA03G0222300, EPlOGLG00000001505, ORGLA02G0152400, ORGLA02G0288200, ORGLA01G0207300, ORGLA12G0014300, ORGLA08G0234300, ORGLA05G0185700, ORGLA03G0061900, EPlOGLG00000014261, EPlOGLG00000014555, ORGLA06G0272600, ORGLA04G0157400, ORGLA02G0233200, ORGLA06G0088800, ORGLA07G0249900, ORGLA11G0099300, ORGLA05G0060200, ORGLA05G0067700, ORGLA05G0202800,
ORGLA05G0184900, ORGLA05G0040500, EPlOGLG00000019984, EPlOGLG00000038644, ORGLA10G0161400, EPlOGLG00000007973, ORGLA01G0026500, ORGLA09G0097300, EPlOGLG00000003976, ORGLA03G0306400, EPlOGLG00000032305, ORGLA02G0248700, ORGLA11G0023000, ORGLA03G0140000, EPlOGLG00000038191, ORGLA05G0059900, EPlOGLG00000033778, ORGLA08G0168700, ORGLA05G0058800, ORGLA04G0197700, ORGLA03G0334100, ORGLA05G0190600, ORGLA05G0163900, ORGLA07G0182700, ORGLA11G0042700,
ORGLA01G0164000, EPlOGLG00000029517, ORGLA06G0296900, ORGLA08G0183000, ORGLA05G0073600, EPlOGLG00000001451, ORGLA12G0027400, ORGLA02G0170300, EPlOGLG00000032611, ORGLA08G0198600, ORGLA06G0288400, ORGLA05G0208400, ORGLA03G0216300, ORGLA10G0104900, ORGLA06G0155100, ORGLA03G0276000, ORGLA06G0227000, EPlOGLG00000023150, ORGLA07G0057900, EPlOGLG00000026211, EPlOGLG00000032682, ORGLA10G0060400, ORGLA03G0206000, EPlOGLG00000018611, EPlOGLG00000024952,
ORGLA04G0119000, ORGLA01G0026600, ORGLA01G0302100, ORGLA03G0041600, ORGLA01G0384300, ORGLA01G0066700, EPlOGLG00000014413, ORGLA09G0057600, ORGLA04G0180100, ORGLA02G0224700, EPlOGLG00000018661, ORGLA07G0231000, ORGLA09G0162500, ORGLA02G0141300, ORGLA02G0006900, EPlOGLG00000038432, ORGLA05G0010400, ORGLA12G0203300, EPlOGLG00000022174, ORGLA05G0245700, EPlOGLG00000024453, ORGLA05G0125400, EPlOGLG00000022657, EPlOGLG00000020623, ORGLA11G0198500,
ORGLA10G0035300, ORGLA02G0020200, EPlOGLG00000011302, EPlOGLG00000018461, ORGLA06G0289000, EPlOGLG00000032378, ORGLA02G0165600, ORGLA01G0050900, EPlOGLG00000023438, ORGLA06G0284700, ORGLA01G0251700, ORGLA06G0255200, EPlOGLG00000005104, EPlOGLG00000028807, EPlOGLG00000039138, EPlOGLG00000015978, ORGLA09G0102100, EPlOGLG00000041010, EPlOGLG00000032315, ORGLA12G0144700, ORGLA01G0206800, ORGLA01G0049900, ORGLA09G0173300, EPlOGLG00000032677, ORGLA08G0110200,
ORGLA01G0121700, ORGLA01G0372600, ORGLA08G0031700, ORGLA08G0217800, ORGLA05G0067400, EPlOGLG00000023113, ORGLA05G0183600, ORGLA03G0161200, ORGLA02G0357200, ORGLA01G0366600, ORGLA02G0165900, ORGLA05G0089700, ORGLA10G0027800, EPlOGLG00000003178, EPlOGLG00000018118, EPlOGLG00000033097, EPlOGLG00000028276, ORGLA01G0312900, ORGLA03G0244300, ORGLA01G0190700, EPlOGLG00000022744, ORGLA05G0055700, ORGLA09G0073600, EPlOGLG00000018458, ORGLA03G0121600,
ORGLA05G0219200, ORGLA08G0177800, ORGLA05G0137600, ORGLA02G0249200, ORGLA03G0317100, ORGLA06G0235900, ORGLA05G0130000, ORGLA03G0380400, EPlOGLG00000004077, ORGLA01G0386400, ORGLA10G0064100, ORGLA07G0176800, ORGLA08G0022000, ORGLA08G0006100, ORGLA11G0166400, ORGLA12G0095400, ORGLA09G0141900, EPlOGLG00000022725, ORGLA02G0087700, EPlOGLG00000030671, ORGLA03G0116600, ORGLA06G0008200, EPlOGLG00000031512, ORGLA01G0225600, EPlOGLG00000005708,
ORGLA01G0357000, ORGLA11G0073100, ORGLA06G0227700, ORGLA01G0016800, EPlOGLG00000031290, ORGLA11G0100500, ORGLA04G0255500, ORGLA05G0006900, ORGLA03G0315200, ORGLA02G0263100, EPlOGLG00000029076, ORGLA08G0048200, ORGLA02G0010000, ORGLA01G0209200, ORGLA06G0189300, EPlOGLG00000003817, EPlOGLG00000033314, EPlOGLG00000002818, ORGLA06G0086000, EPlOGLG00000012987, ORGLA03G0012600, EPlOGLG00000040340, EPlOGLG00000001580, ORGLA12G0036600, EPlOGLG00000002173,
EPlOGLG00000001631, ORGLA09G0012600, ORGLA11G0035800, ORGLA02G0257700, EPlOGLG00000018481, ORGLA04G0086400, ORGLA03G0382800, ORGLA07G0027600, EPlOGLG00000025352, ORGLA03G0114100, EPlOGLG00000001782, ORGLA03G0191500, EPlOGLG00000017911, EPlOGLG00000028973, EPlOGLG00000034072, EPlOGLG00000008001, ORGLA09G0089500, EPlOGLG00000032221, ORGLA09G0152200, ORGLA11G0022200, ORGLA09G0088200, EPlOGLG00000019092, ORGLA03G0376300, EPlOGLG00000016816, EPlOGLG00000005849,
ORGLA06G0291500, EPlOGLG00000003369, ORGLA03G0063500, ORGLA03G0355600, ORGLA10G0030600, EPlOGLG00000023739, ORGLA03G0167400, EPlOGLG00000002265, ORGLA07G0096600, ORGLA01G0353100, EPlOGLG00000019629, ORGLA03G0294000, EPlOGLG00000020130, ORGLA11G0018600, ORGLA08G0157500, ORGLA05G0174300, ORGLA01G0203900, EPlOGLG00000015672, ORGLA07G0021300, ORGLA08G0126400, EPlOGLG00000034560, EPlOGLG00000026739, ORGLA11G0133100, ORGLA04G0073200, ORGLA07G0175600,
ORGLA05G0169700, EPlOGLG00000008508, ORGLA02G0007800, EPlOGLG00000024445, ORGLA08G0046700, ORGLA10G0038300, ORGLA06G0091300, ORGLA02G0084800, ORGLA05G0171300, ORGLA04G0191200, ORGLA09G0111700, EPlOGLG00000002489, ORGLA11G0111200, ORGLA07G0082700, ORGLA03G0356400, ORGLA05G0027100, EPlOGLG00000032180, ORGLA06G0135800, EPlOGLG00000025379, ORGLA06G0150800, ORGLA04G0236700, EPlOGLG00000002919, ORGLA05G0154900, ORGLA05G0222200, ORGLA04G0162900,
ORGLA02G0027700, EPlOGLG00000020900, ORGLA02G0015000, ORGLA01G0148500, EPlOGLG00000023669, EPlOGLG00000019667, EPlOGLG00000034869, ORGLA01G0193900, EPlOGLG00000027091, EPlOGLG00000018131, ORGLA10G0132000, ORGLA05G0238200, ORGLA11G0005200, ORGLA08G0000600, ORGLA08G0013500, ORGLA07G0047100, ORGLA05G0025400, EPlOGLG00000029580, ORGLA03G0124700, EPlOGLG00000006085, EPlOGLG00000040312, ORGLA03G0182200, ORGLA05G0065900, ORGLA03G0023300, ORGLA09G0038100,
ORGLA02G0096500, ORGLA06G0150200, ORGLA11G0091900, ORGLA07G0079200, ORGLA04G0154800, ORGLA08G0110000, EPlOGLG00000003350, EPlOGLG00000019871, ORGLA03G0244600, EPlOGLG00000040633, ORGLA05G0187400, ORGLA06G0047300, ORGLA03G0155800, ORGLA02G0055800, EPlOGLG00000012935, ORGLA11G0114100, ORGLA06G0105800, EPlOGLG00000014056, ORGLA01G0076400, ORGLA04G0225800, EPlOGLG00000021121, ORGLA12G0005100, EPlOGLG00000001932, ORGLA01G0141200, ORGLA11G0094300,
ORGLA10G0141700, ORGLA02G0196000, ORGLA07G0146800, EPlOGLG00000000707, ORGLA09G0062200, ORGLA04G0128500, ORGLA08G0221400, ORGLA05G0091500, EPlOGLG00000040945, ORGLA09G0122800, ORGLA12G0144600, ORGLA03G0378300, ORGLA02G0047300, EPlOGLG00000020533, EPlOGLG00000034483, ORGLA05G0135500, ORGLA01G0176800, ORGLA02G0277200, ORGLA01G0007600, ORGLA05G0208000, ORGLA01G0108200, EPlOGLG00000028943, EPlOGLG00000010773, EPlOGLG00000002525, EPlOGLG00000040960,
EPlOGLG00000015088, ORGLA06G0067600, ORGLA07G0105300, ORGLA05G0073300, EPlOGLG00000020934, ORGLA12G0066500, EPlOGLG00000018806, ORGLA03G0004800, ORGLA03G0265800, ORGLA03G0389400, EPlOGLG00000035748, EPlOGLG00000001559, ORGLA05G0161300, EPlOGLG00000003904, ORGLA02G0163900, ORGLA03G0207600, ORGLA07G0170000, ORGLA06G0072600, ORGLA01G0016400, ORGLA05G0178500, ORGLA07G0009900, EPlOGLG00000036140, EPlOGLG00000029675, ORGLA09G0079500, ORGLA03G0342700,
ORGLA05G0055400, ORGLA07G0089800, EPlOGLG00000010450, ORGLA07G0046100, ORGLA09G0085500, ORGLA12G0020600, ORGLA02G0147800, ORGLA06G0052100, EPlOGLG00000026738, EPlOGLG00000018216, EPlOGLG00000019838, ORGLA08G0046400, EPlOGLG00000037239, ORGLA10G0034000, ORGLA01G0284100, ORGLA08G0130200, ORGLA10G0012000, ORGLA03G0341000, ORGLA09G0127300, ORGLA01G0398500, ORGLA05G0062900, ORGLA05G0174500, ORGLA11G0215100, ORGLA03G0004900, ORGLA02G0138300,
ORGLA01G0203000, EPlOGLG00000021714, ORGLA05G0077600, ORGLA02G0080900, ORGLA09G0065800, ORGLA02G0284400, ORGLA01G0093100, ORGLA03G0302800, ORGLA02G0160000, EPlOGLG00000029786, EPlOGLG00000018316, EPlOGLG00000033366, EPlOGLG00000018798, ORGLA06G0157900, ORGLA09G0059400, EPlOGLG00000029422, ORGLA03G0228700, EPlOGLG00000020152, ORGLA03G0297400, EPlOGLG00000003079, ORGLA02G0058800, ORGLA02G0077500, EPlOGLG00000019635, ORGLA03G0132800, ORGLA04G0077600,
ORGLA10G0164800, EPlOGLG00000004083, ORGLA05G0164700, EPlOGLG00000011955, ORGLA08G0161400, EPlOGLG00000038906, EPlOGLG00000031136, ORGLA09G0004900, ORGLA10G0115000, ORGLA05G0155200, ORGLA06G0024500, EPlOGLG00000030772, ORGLA11G0020100, EPlOGLG00000030698, ORGLA08G0195700, ORGLA06G0070600, ORGLA06G0003000, ORGLA06G0034500, ORGLA04G0188300, ORGLA12G0085800, ORGLA01G0370400, ORGLA11G0097100, EPlOGLG00000007441, ORGLA08G0237000, EPlOGLG00000017201,
EPlOGLG00000041086, ORGLA03G0219800, ORGLA05G0167000, ORGLA07G0057100, ORGLA12G0037200, ORGLA02G0240300, ORGLA01G0160000, ORGLA12G0087900, ORGLA10G0144800, ORGLA01G0276000, ORGLA01G0089000, ORGLA12G0118400, ORGLA07G0216600, ORGLA05G0153800, ORGLA01G0015000, EPlOGLG00000026600, ORGLA04G0219600, EPlOGLG00000025268, ORGLA05G0015400, EPlOGLG00000039719, ORGLA11G0155700, EPlOGLG00000038654, ORGLA11G0164800, ORGLA02G0209800, EPlOGLG00000001907,
ORGLA06G0021500, ORGLA05G0135600, ORGLA04G0274100, ORGLA03G0147000, ORGLA05G0239600, ORGLA04G0210700, ORGLA07G0189400, ORGLA01G0345200, ORGLA10G0091700, ORGLA08G0140100, ORGLA09G0179900, EPlOGLG00000020650, ORGLA08G0140500, EPlOGLG00000015739, EPlOGLG00000016828, ORGLA06G0195300, ORGLA02G0308300, EPlOGLG00000015430, ORGLA07G0256100, ORGLA01G0165100, EPlOGLG00000036008, ORGLA02G0016200, EPlOGLG00000001814, ORGLA01G0144800, ORGLA11G0059000,
EPlOGLG00000025655, ORGLA08G0064100, ORGLA05G0103600, ORGLA05G0222000, ORGLA01G0174200, ORGLA03G0121700, ORGLA04G0000700, ORGLA07G0068900, ORGLA07G0263500, ORGLA01G0230200, ORGLA07G0168200, EPlOGLG00000022451, EPlOGLG00000031441, EPlOGLG00000020188, ORGLA09G0152300, EPlOGLG00000001205, EPlOGLG00000022568, ORGLA05G0220800, ORGLA07G0023800, ORGLA01G0202900, EPlOGLG00000006074, EPlOGLG00000005224, EPlOGLG00000024512, ORGLA01G0007100, ORGLA10G0082300,
ORGLA11G0172300, ORGLA11G0169300, ORGLA01G0243600, ORGLA06G0180200, ORGLA05G0044500, ORGLA07G0013900, ORGLA06G0184800, ORGLA03G0201500, ORGLA03G0180300, EPlOGLG00000011532, ORGLA02G0106600, ORGLA09G0020100, ORGLA07G0164000, ORGLA06G0109500, EPlOGLG00000030758, EPlOGLG00000024021, ORGLA11G0046200, EPlOGLG00000004449, EPlOGLG00000023279, ORGLA10G0050500, ORGLA06G0273100, ORGLA08G0064700, ORGLA03G0304900, EPlOGLG00000039636, ORGLA05G0110600,
ORGLA03G0073200, EPlOGLG00000001787, EPlOGLG00000037908, ORGLA03G0280000, ORGLA02G0235500, EPlOGLG00000038940, ORGLA02G0205200, EPlOGLG00000029981, ORGLA03G0059900, ORGLA01G0080500, ORGLA01G0059700, EPlOGLG00000005678, ORGLA11G0158700, EPlOGLG00000004019, ORGLA04G0250600, EPlOGLG00000021951, ORGLA01G0313500, ORGLA11G0191100, ORGLA03G0127500, ORGLA03G0169100, ORGLA07G0039900, ORGLA07G0253800, ORGLA01G0282000, EPlOGLG00000017594, ORGLA02G0158800,
ORGLA06G0055100, ORGLA08G0219100, EPlOGLG00000034529, EPlOGLG00000001730, EPlOGLG00000031778, ORGLA01G0243700, EPlOGLG00000033000, EPlOGLG00000034745, ORGLA07G0259000, EPlOGLG00000032627, ORGLA11G0148600, ORGLA03G0116400, EPlOGLG00000000829, EPlOGLG00000024602, ORGLA02G0134000, EPlOGLG00000033768, EPlOGLG00000036491, EPlOGLG00000028482, EPlOGLG00000003045, ORGLA06G0296300, EPlOGLG00000035651, ORGLA03G0313200, EPlOGLG00000034163, ORGLA06G0197800, ORGLA10G0051700,
ORGLA09G0023100, ORGLA09G0088600, EPlOGLG00000032695, EPlOGLG00000000899, ORGLA12G0064800, ORGLA11G0072100, ORGLA04G0010500, ORGLA08G0232700, EPlOGLG00000025256, ORGLA11G0209800, EPlOGLG00000019913, ORGLA08G0174800, EPlOGLG00000002268, EPlOGLG00000008074, ORGLA08G0107500, EPlOGLG00000029550, EPlOGLG00000029162, EPlOGLG00000033789, ORGLA04G0144300, ORGLA03G0157100, ORGLA01G0188900, EPlOGLG00000029437, ORGLA09G0120700, ORGLA12G0036500, ORGLA07G0006900,
ORGLA01G0086800, ORGLA08G0217200, ORGLA02G0160300, ORGLA07G0054500, ORGLA05G0077700, ORGLA03G0161800, ORGLA01G0091400, ORGLA02G0066500, ORGLA08G0078500, ORGLA03G0193200, ORGLA12G0098000, ORGLA01G0028600, ORGLA08G0120900, EPlOGLG00000009027, ORGLA06G0230300, ORGLA03G0309000, EPlOGLG00000015315, ORGLA06G0205200, ORGLA04G0082600, ORGLA02G0004300, ORGLA06G0098900, EPlOGLG00000028892, EPlOGLG00000003422, EPlOGLG00000040986, ORGLA10G0146100,
EPlOGLG00000005271, ORGLA01G0197900, ORGLA10G0168700, ORGLA06G0089500, ORGLA01G0068900, ORGLA02G0190200, EPlOGLG00000040334, ORGLA04G0245600, ORGLA03G0241600, ORGLA01G0002600, ORGLA02G0164900, ORGLA04G0122500, ORGLA06G0025800, EPlOGLG00000028600, ORGLA03G0329900, EPlOGLG00000037263, ORGLA03G0323600, ORGLA07G0119900, ORGLA02G0019200, ORGLA06G0144200, ORGLA06G0159200, ORGLA05G0189500, EPlOGLG00000015469, ORGLA06G0201700, ORGLA06G0064000,
ORGLA02G0017600, ORGLA09G0120200, ORGLA01G0006200, EPlOGLG00000020985, ORGLA02G0117000, ORGLA03G0000700, ORGLA11G0182200, ORGLA01G0286100, ORGLA05G0026100, ORGLA02G0169000, ORGLA06G0187700, ORGLA04G0030000, ORGLA11G0143800, EPlOGLG00000017168, EPlOGLG00000037357, ORGLA06G0288100, ORGLA01G0211800, EPlOGLG00000023764, EPlOGLG00000002615, ORGLA01G0044800, EPlOGLG00000019234, ORGLA03G0146800, ORGLA01G0247500, EPlOGLG00000041082, ORGLA06G0021100,
EPlOGLG00000026704, EPlOGLG00000031495, ORGLA09G0099300, EPlOGLG00000039639, EPlOGLG00000030166, ORGLA01G0182400, ORGLA07G0160300, EPlOGLG00000040493, ORGLA02G0027300, ORGLA06G0096500, EPlOGLG00000009942, ORGLA02G0150700, ORGLA04G0076000, EPlOGLG00000000806, ORGLA03G0133700, EPlOGLG00000017225, ORGLA10G0141600, EPlOGLG00000009844, ORGLA09G0175200, EPlOGLG00000027715, ORGLA01G0315000, ORGLA05G0121500, ORGLA03G0120600, EPlOGLG00000018911, ORGLA02G0324200,
EPlOGLG00000008226, EPlOGLG00000036717, ORGLA01G0027900, ORGLA03G0386600, ORGLA12G0128000, EPlOGLG00000014948, ORGLA03G0383100, ORGLA04G0153800, ORGLA07G0231800, EPlOGLG00000035331, ORGLA04G0159400, ORGLA03G0317600, ORGLA04G0245400, EPlOGLG00000007509, ORGLA01G0181500, ORGLA12G0069100, ORGLA03G0070300, ORGLA04G0241500, EPlOGLG00000020998, ORGLA07G0099600, ORGLA03G0155700, EPlOGLG00000007172, EPlOGLG00000037985, ORGLA09G0154800, ORGLA04G0168700,
ORGLA01G0402800, ORGLA02G0202900, ORGLA11G0126000, ORGLA01G0101800, ORGLA01G0160900, ORGLA07G0241400, ORGLA12G0004200, EPlOGLG00000019307, ORGLA04G0082500, ORGLA04G0159200, ORGLA05G0122200, ORGLA07G0169500, ORGLA05G0131100, ORGLA06G0096200, ORGLA05G0016600, EPlOGLG00000026015, EPlOGLG00000027112, ORGLA01G0150500, ORGLA10G0103700, ORGLA07G0011600, EPlOGLG00000012936, ORGLA11G0209500, ORGLA06G0292200, ORGLA07G0206400, ORGLA08G0168400,
ORGLA06G0147500, EPlOGLG00000015042, EPlOGLG00000019886, EPlOGLG00000023055, EPlOGLG00000017194, ORGLA01G0235400, ORGLA09G0159400, ORGLA06G0218100, ORGLA06G0039500, ORGLA11G0005600, ORGLA05G0130700, EPlOGLG00000025867, EPlOGLG00000000893, EPlOGLG00000033696, ORGLA03G0352000, ORGLA05G0147400, ORGLA03G0217800, ORGLA05G0136600, EPlOGLG00000030719, EPlOGLG00000022595, ORGLA06G0273900, ORGLA04G0051300, ORGLA12G0014400, EPlOGLG00000036952, ORGLA12G0032000,
ORGLA04G0090300, EPlOGLG00000020111, ORGLA07G0047300, ORGLA07G0247200, ORGLA08G0175100, ORGLA04G0054100, ORGLA09G0021700, ORGLA07G0119000, ORGLA06G0016500, ORGLA07G0223300, ORGLA07G0024100, ORGLA02G0223500, EPlOGLG00000015541, ORGLA03G0377600, EPlOGLG00000022747, EPlOGLG00000001996, ORGLA01G0331000, ORGLA11G0150400, ORGLA04G0168400, ORGLA01G0086300, EPlOGLG00000001179, EPlOGLG00000023914, EPlOGLG00000014830, ORGLA07G0000200, ORGLA07G0060800,
ORGLA01G0026200, ORGLA10G0086400, ORGLA09G0058100, EPlOGLG00000001079, ORGLA12G0140300, ORGLA11G0116600, ORGLA11G0150800, ORGLA12G0112600, EPlOGLG00000007554, EPlOGLG00000041033, EPlOGLG00000027009, ORGLA08G0101200, ORGLA03G0003100, ORGLA01G0112700, ORGLA09G0137500, EPlOGLG00000001741, ORGLA03G0167800, EPlOGLG00000032497, ORGLA06G0027500, ORGLA07G0027800, EPlOGLG00000010420, ORGLA01G0396700, EPlOGLG00000028012, EPlOGLG00000003405, ORGLA04G0232300,
EPlOGLG00000030422, ORGLA05G0059500, ORGLA10G0081400, ORGLA02G0097000, EPlOGLG00000025525, EPlOGLG00000036152, ORGLA12G0201700, EPlOGLG00000013931, ORGLA01G0408400, ORGLA03G0403500, ORGLA02G0207600, ORGLA05G0227700, ORGLA11G0068100, ORGLA08G0107700, EPlOGLG00000008107, EPlOGLG00000010556, ORGLA05G0215800, ORGLA06G0037600, ORGLA07G0180000, ORGLA03G0060900, EPlOGLG00000031484, ORGLA02G0119900, EPlOGLG00000029127, ORGLA01G0001500, ORGLA06G0131900,
EPlOGLG00000012002, EPlOGLG00000031403, ORGLA11G0204500, ORGLA03G0112700, EPlOGLG00000006863, ORGLA08G0033200, ORGLA10G0101200, ORGLA05G0109600, EPlOGLG00000023858, ORGLA10G0041600, ORGLA06G0017300, EPlOGLG00000003916, ORGLA02G0231600, ORGLA01G0090300, ORGLA08G0134600, EPlOGLG00000005258, ORGLA11G0139100, EPlOGLG00000038572, ORGLA03G0279100, ORGLA04G0105300, ORGLA08G0102700, ORGLA06G0132400, ORGLA06G0161400, EPlOGLG00000019134, EPlOGLG00000007354,
EPlOGLG00000024583, EPlOGLG00000024547, ORGLA03G0315800, ORGLA08G0022400, ORGLA11G0183800, ORGLA02G0171400, EPlOGLG00000034590, EPlOGLG00000018479, ORGLA02G0085800, ORGLA03G0048600, EPlOGLG00000031848, ORGLA02G0195600, ORGLA07G0016500, EPlOGLG00000018477, ORGLA10G0040100, EPlOGLG00000024415, EPlOGLG00000020933, ORGLA06G0058900, ORGLA09G0105000, ORGLA09G0015700, ORGLA08G0140700, EPlOGLG00000029987, ORGLA04G0006700, ORGLA08G0003500, ORGLA01G0100800,
ORGLA06G0295000, ORGLA01G0198700, EPlOGLG00000001568, ORGLA01G0144100, ORGLA01G0149100, EPlOGLG00000024069, ORGLA07G0175700, EPlOGLG00000001154, EPlOGLG00000009588, EPlOGLG00000035730, ORGLA04G0172400, ORGLA06G0156400, ORGLA07G0101000, ORGLA01G0121100, ORGLA07G0031600, EPlOGLG00000017964, ORGLA01G0299300, ORGLA09G0121400, ORGLA01G0390900, ORGLA03G0239900, ORGLA05G0004100, ORGLA08G0105200, ORGLA01G0281900, ORGLA01G0334300, ORGLA07G0062500,
ORGLA02G0327800, ORGLA06G0247800, ORGLA03G0077300, EPlOGLG00000000007, EPlOGLG00000032615, ORGLA05G0009000, ORGLA01G0315600, EPlOGLG00000041073, ORGLA03G0233800, ORGLA02G0195000, ORGLA11G0042800, ORGLA06G0099600, ORGLA08G0117000, EPlOGLG00000033698, ORGLA03G0252800, ORGLA01G0340600, ORGLA11G0102000, ORGLA02G0179500, ORGLA03G0234600, ORGLA01G0091000, EPlOGLG00000007217, ORGLA07G0026700, ORGLA12G0060600, EPlOGLG00000026780, ORGLA04G0218500,
ORGLA09G0154500, ORGLA11G0072500, ORGLA04G0187800, ORGLA11G0014400, EPlOGLG00000019291, ORGLA10G0123900, ORGLA08G0124400, EPlOGLG00000020069, ORGLA09G0105200, ORGLA06G0156200, EPlOGLG00000003713, EPlOGLG00000020117, EPlOGLG00000036349, ORGLA04G0112300, EPlOGLG00000036415, ORGLA06G0188000, EPlOGLG00000004295, ORGLA08G0081400, EPlOGLG00000025584, ORGLA03G0028100, ORGLA12G0095700, EPlOGLG00000033483, ORGLA07G0058400, ORGLA10G0115800, ORGLA12G0048800,
ORGLA03G0301100, ORGLA07G0060300, ORGLA06G0074600, EPlOGLG00000025374, ORGLA07G0163900, ORGLA12G0057400, ORGLA05G0182600, ORGLA02G0054700, EPlOGLG00000020316, EPlOGLG00000036202, ORGLA03G0104500, EPlOGLG00000019647, EPlOGLG00000001619, EPlOGLG00000036149, EPlOGLG00000003244, EPlOGLG00000019107, EPlOGLG00000005829, ORGLA09G0009000, EPlOGLG00000008148, EPlOGLG00000020169, EPlOGLG00000038235, EPlOGLG00000007183, ORGLA08G0183700, ORGLA07G0065200, EPlOGLG00000025667,
ORGLA03G0265000, ORGLA06G0045700, EPlOGLG00000029741, EPlOGLG00000040898, ORGLA07G0128200, EPlOGLG00000003135, ORGLA01G0227900, ORGLA11G0170200, Ogl11g0039H06_16, EPlOGLG00000001892, ORGLA02G0161500, EPlOGLG00000038018, ORGLA01G0395200, ORGLA06G0084200, ORGLA07G0221600, EPlOGLG00000029448, ORGLA02G0285200, ORGLA02G0027400, ORGLA05G0188000, ORGLA05G0113600, EPlOGLG00000032694, ORGLA07G0135500, ORGLA07G0059700, ORGLA08G0018100, EPlOGLG00000022846,
ORGLA06G0196400, ORGLA10G0029900, ORGLA11G0084200, ORGLA03G0134300, ORGLA02G0067600, EPlOGLG00000033380, EPlOGLG00000001197, ORGLA10G0014300, ORGLA01G0233900, EPlOGLG00000015095, ORGLA04G0178100, ORGLA02G0311400, EPlOGLG00000016659, EPlOGLG00000031709, ORGLA07G0223400, ORGLA11G0176200, ORGLA09G0046400, ORGLA04G0168900, ORGLA03G0121400, ORGLA12G0017200, ORGLA05G0121900, ORGLA03G0372800, EPlOGLG00000020258, ORGLA02G0048100, EPlOGLG00000002656,
ORGLA08G0127600, ORGLA03G0007200, ORGLA12G0080700, EPlOGLG00000034603, ORGLA11G0210100, ORGLA05G0205500, ORGLA01G0191000, ORGLA08G0187600, ORGLA12G0201200, ORGLA02G0168400, ORGLA04G0238900, ORGLA03G0405600, ORGLA04G0174500, EPlOGLG00000020147, ORGLA01G0139500, ORGLA03G0120300, EPlOGLG00000014683, ORGLA05G0158700, EPlOGLG00000034588, ORGLA09G0049800, ORGLA03G0310100, ORGLA03G0367100, ORGLA01G0360000, ORGLA04G0232400, EPlOGLG00000032712

Regulon: ORGLA05G0015200 targets
